# Protein homeostasis > ubiquitin-proteasome system > membrane-associated protein degradation > lipid droplet-associated protein degradation (LDAD) > substrate-to-CDC48 bridging factor (PUX10)

Organism: Digitaria exilis
Source: MapMan bin assignment (PLAZA 5.0)

Genes assigned to this bin (2):
- Dexi9A01G0031170
- Dexi9B01G0030040

Identifier: 19.2.4.4.1
Parent bin: Protein homeostasis > ubiquitin-proteasome system > membrane-associated protein degradation > lipid droplet-associated protein degradation (LDAD)
